Protein translocation > endoplasmic reticulum > GET post-translational insertion system > component GET3
Solanum lycopersicum, MapMan bin assignment (MapMan store resource 539)

Identifier: 23.3.2.2
Parent bin: Protein translocation > endoplasmic reticulum > GET post-translational insertion system

Genes assigned to this bin (3):
- Solyc05g050490
- LOC101266070 (ATPase GET3A)
- LOC101249310 (ATPase GET3A)
